Pathway: Fructose and mannose metabolism - Symmachiella dynata
KEGG pathway sdyn00051
Organism: Symmachiella dynata (Prokaryotes > Bacteria > Planctomycetota > Symmachiella)
Derived from the reference map by orthology, which does not show that the pathway is active here.
Class: Metabolism > Carbohydrate metabolism

[GDP-Man biosynthesis, Fru-6P => GDP-Man (module M01000, complete in this genome)]
1. D-Fructose 6-phosphate <=> D-Mannose 6-phosphate. D-Mannose 6-phosphate <=> D-Fructose 6-phosphate (R00772, EC 5.3.1.8). Catalysed by mannose-6-phosphate isomerase: gmuF (Mal52_34680).
2. D-Mannose 6-phosphate <=> D-Mannose 1-phosphate (R01818, EC 5.4.2.8). Catalysed by phosphomannomutase: algC_1 (Mal52_23310), algC_2 (Mal52_43810).
3. D-Mannose 1-phosphate => GDP-mannose. GTP + D-Mannose 1-phosphate <=> Diphosphate + GDP-mannose (R00885, EC 2.7.7.13). Catalysed by mannose-1-phosphate guanylyltransferase: manC (Mal52_06600).

[GDP-L-Fuc biosynthesis, GDP-Man => GDP-L-Fuc (module M01016, complete in this genome)]
1. GDP-mannose => GDP-4-dehydro-6-deoxy-D-mannose. GDP-mannose <=> GDP-4-dehydro-6-deoxy-D-mannose + H2O (R00888, EC 4.2.1.47). Catalysed by GDPmannose 4,6-dehydratase: gmd_1 (Mal52_11930), gmd_2 (Mal52_20710).
2. GDP-4-dehydro-6-deoxy-D-mannose => GDP-L-fucose. GDP-L-fucose + NADP+ <=> GDP-4-dehydro-6-deoxy-D-mannose + NADPH + H+ (R05692, EC 1.1.1.271). Catalysed by GDP-L-fucose synthase: fcl (Mal52_11940).

[Further reactions]
* D-Fructose => D-Fructose 6-phosphate. ATP + D-Fructose <=> ADP + D-Fructose 6-phosphate (R00760, EC 2.7.1.4). Catalysed by fructokinase: gmuE (Mal52_05930).
* D-Fructose 6-phosphate => D-Fructose 1,6-bisphosphate. ATP + D-Fructose 6-phosphate <=> ADP + D-Fructose 1,6-bisphosphate (R00756, EC 2.7.1.11). Catalysed by ATP-dependent phosphofructokinase / diphosphate-dependent phosphofructokinase: pfkA (Mal52_02500), pfkA1_1 (Mal52_20120), pfkA1_2 (Mal52_35820).
* D-Fructose 1,6-bisphosphate => D-Fructose 6-phosphate. D-Fructose 1,6-bisphosphate + H2O <=> D-Fructose 6-phosphate + Orthophosphate (R00762, EC 3.1.3.11). Catalysed by fructose-1,6-bisphosphatase I: fbp_2 (Mal52_26990).
* D-Fructose 6-phosphate <=> D-Fructose 1,6-bisphosphate. Diphosphate + D-Fructose 6-phosphate <=> Orthophosphate + D-Fructose 1,6-bisphosphate (R00764, EC 2.7.1.90). Catalysed by ATP-dependent phosphofructokinase / diphosphate-dependent phosphofructokinase: pfkA, pfkA1_1, pfkA1_2.
* D-Fructose 1,6-bisphosphate <=> D-Glyceraldehyde 3-phosphate. D-Fructose 1,6-bisphosphate <=> Glycerone phosphate + D-Glyceraldehyde 3-phosphate (R01068, EC 4.1.2.13). Catalysed by fructose-bisphosphate aldolase, class II: fba (Mal52_53960).
* D-Fructose 1-phosphate <=> Glycerone phosphate + D-Glyceraldehyde (R02568, EC 4.1.2.13). Catalysed by fructose-bisphosphate aldolase, class II: fba.
* GDP-mannose => GDP-D-mannuronate. GDP-mannose + H2O + 2 NAD+ <=> GDP-D-mannuronate + 2 NADH + 2 H+ (R00880, EC 1.1.1.132). Catalysed by GDP-mannose 6-dehydrogenase: algD (Mal52_06430).
* L-Rhamnulose => L-Rhamnulose 1-phosphate. ATP + L-Rhamnulose <=> ADP + L-Rhamnulose 1-phosphate (R03014, EC 2.7.1.5). Catalysed by rhamnulokinase: rhaB (Mal52_20380).
* L-Rhamnonate => 2-Dehydro-3-deoxy-L-rhamnonate. L-Rhamnonate <=> 2-Dehydro-3-deoxy-L-rhamnonate + H2O (R03774, EC 4.2.1.90). Catalysed by L-rhamnonate dehydratase: rhmD_3 (Mal52_60710).
* 2-Dehydro-3-deoxy-L-rhamnonate => (S)-Lactaldehyde. 2-Dehydro-3-deoxy-L-rhamnonate <=> (S)-Lactaldehyde + Pyruvate (R02261, EC 4.1.2.53). Catalysed by 2-dehydro-3-deoxy-L-rhamnonate aldolase: rhmA_1 (Mal52_00510).
* 2-Dehydro-3-deoxy-L-rhamnonate => 2,4-Diketo-3-deoxy-L-fuconate. 2-Dehydro-3-deoxy-L-rhamnonate + NAD+ <=> 2,4-Diketo-3-deoxy-L-fuconate + NADH + H+ (R11339, EC 1.1.1.401). Catalysed by 2-dehydro-3-deoxy-L-rhamnonate dehydrogenase (NAD+): fabG_5 (Mal52_25750).
* alpha-D-Glucose <=> D-Fructose (R00878, EC 5.3.1.5). Catalysed by xylose isomerase: xylA (Mal52_15030).
* L-Fuculose 1-phosphate => (S)-Lactaldehyde + Glycerone phosphate. L-Fuculose 1-phosphate <=> Glycerone phosphate + (S)-Lactaldehyde (R02262, EC 4.1.2.17). Catalysed by L-fuculose-phosphate aldolase: fucA (Mal52_23930).
* D-Allose 6-phosphate <=> D-Allulose 6-phosphate (R09030, EC 5.3.1.6). Catalysed by ribose 5-phosphate isomerase B: rpiB (Mal52_26200), ywlF (Mal52_50650).
* alpha-L-Fucopyranose <=> beta-L-Fucopyranose (R10764, EC 5.1.3.29). Catalysed by L-fucose mutarotase: fucU (Mal52_36690).

[Modules complete in this genome]
* GDP-L-Fuc biosynthesis, GDP-Man => GDP-L-Fuc (M01016)
* GDP-Man biosynthesis, Fru-6P => GDP-Man (M01000)
